# Amino acid metabolism > amino acid racemization > PLP-dependent serine racemase

Organism: Ananas comosus
Source: MapMan bin assignment (PLAZA 5.0)

Genes assigned to this bin (1):
- Aco019609

Identifier: 4.3.1
Parent bin: Amino acid metabolism > amino acid racemization
